Organism: Olea europaea
Source: MapMan bin assignment (PLAZA 5.0)

Genes assigned to this bin (20):
Oeu055440.1, Oeu031455.1, Oeu001187.1, Oeu051457.1, Oeu042374.1, Oeu045045.1, Oeu061057.1, Oeu043219.1, Oeu063041.1, Oeu055436.1, Oeu009045.1, Oeu055439.1, Oeu059582.1, Oeu036199.3, Oeu055438.2, Oeu007874.1, Oeu051456.1, Oeu039563.1, Oeu006216.1, Oeu013450.1

MapMan bin: Solute transport > channels > anion channel (QUAC/ALMT)
Identifier: 24.3.11
Parent bin: Solute transport > channels
